One subsystem of AGORA2 Anaerostipes hadrus ERR1022326, a genome-scale metabolic model of Anaerostipes hadrus ERR1022326, version 2.01: 3 reactions and 8 genes.

1. 2-Oxobutanoate formate lyase, EC 2.3.1.54
   2-Oxobutanoate + CoA -> Formate + Propanoyl-CoA  (cytosol)
   Genes: ERR1022326.contigs.RAST.CDS.1988 or ERR1022326.contigs.RAST.CDS.2453 or ERR1022326.contigs.RAST.CDS.2752 or ERR1022326.contigs.RAST.CDS.3158 or ERR1022326.contigs.RAST.CDS.3277 or ERR1022326.contigs.RAST.CDS.270

2. Phosphate acetyltransferase, EC 2.3.1.8
   phosphate + Propanoyl-CoA -> CoA + Propanoyl phosphate  (cytosol)
   Genes: ERR1022326.contigs.RAST.CDS.1574

3. Propionate kinase, EC 2.7.2.1
   ADP + Propanoyl phosphate <-> ATP + Propionate  (cytosol)
   Genes: ERR1022326.contigs.RAST.CDS.1575

Subsystem: Propanoate metabolism